Organism: Aegilops tauschii
Source: MapMan bin assignment (PLAZA 5.0)

Genes assigned to this bin (1):
- AET4Gv20643000

MapMan bin: RNA biosynthesis > RNA polymerase II-dependent transcription > transcription elongation > ELONGATOR transcription elongation complex > component ELP5
Identifier: 15.3.5.2.5
Parent bin: RNA biosynthesis > RNA polymerase II-dependent transcription > transcription elongation > ELONGATOR transcription elongation complex
